# Phosphotransferase system (PTS) - Mesobacillus subterraneus
KEGG pathway msut02060
Organism: Mesobacillus subterraneus (Prokaryotes > Bacteria > Bacilli > Mesobacillus)
Projected from a reference pathway through KEGG orthologs, so not all of it need apply to this organism.
Class: Environmental Information Processing > Membrane transport

The phosphoenolpyruvate (PEP)-dependent phosphotransferase system (PTS) is a major mechanism used by bacteria for uptake of carbohydrates, particularly hexoses, hexitols, and disaccharides, where the source of energy is from PEP. The PTS consists of two general components, enzyme I (EI) and histidine phosphocarrier protein (HPr), and of membrane-bound sugar specific permeases (enzymes II). Each enzyme II (EII) complex consists of one or two hydrophobic integral membrane domains (domains C and D) and two hydrophilic domains (domains A and B). EII complexes may exist as distinct proteins or as a single multidomain protein. The PTS catalyzes the uptake of carbohydrates and their conversion into their respective phosphoesters during transport. There are four successive phosphoryl transfers in the PTS. Initial autophosphorylation of EI, using PEP as a substrate, is followed by transfer of the phosphoryl group from EI to HPr. EIIA catalyzes the self-phosphoryl transfer from HPr after which the phosphoryl group is transferred to histidine or cysteine residues of EIIB. The sugar is transported through the membrane-bound EIIC and is phosphorylated by the appropriate sugar-specific EIIB.

[Interactions and regulation (reference wiring, genes placed by orthology)]
ptsP activates LC048_14250 [ptsH] by phosphorylation.
LC048_14250 [ptsH] activates LC048_07135 [crr], nagE, LC048_00975 [scrA] and ptsG by phosphorylation.
LC048_07135 [crr] is linked to D-Glucose 6-phosphate (relation type not given).
ptsG is linked to D-Glucose 6-phosphate (relation type not given).
nagE is linked to N-Acetyl-D-glucosamine 6-phosphate (relation type not given).
LC048_07135 [crr] is linked to Maltose 6'-phosphate/D-Glucose 6-phosphate (relation type not given).
LC048_00975 [scrA] is linked to Sucrose 6-phosphate (relation type not given).
LC048_07135 [crr] is linked to Arbutin 6-phosphate/Salicin 6-phosphate/6-Phospho-beta-D-glucosyl-(1,4)-D-glucose (relation type not given).
LC048_07135 [crr] is linked to N-Acetylmuramic acid 6-phosphate (relation type not given).
LC048_07135 [crr] is linked to alpha,alpha'-Trehalose 6-phosphate (relation type not given).
D-Glucose is linked to LC048_07135 [crr] (relation type not given).
pfkB is linked to beta-D-Fructose 1,6-bisphosphate (relation type not given).
N-Acetyl-D-glucosamine is linked to nagE (relation type not given).
Maltose/D-Glucose is linked to LC048_07135 [crr] (relation type not given).
D-Glucose/D-Glucoside is linked to ptsG (relation type not given).
Sucrose is linked to LC048_00975 [scrA] (relation type not given).
Arbutin/Salicin/Cellobiose is linked to LC048_07135 [crr] (relation type not given).
alpha,alpha-Trehalose is linked to LC048_07135 [crr] (relation type not given).
N-Acetylmuramate is linked to LC048_07135 [crr] (relation type not given).

[Genes]
ptsP (LC048_14245): phosphoenolpyruvate--protein phosphotransferase [K08483; EC 2.7.3.9]
LC048_14250: phosphocarrier protein HPr [K02784]
ptsG (LC048_21490): glucose-specific PTS transporter subunit IIBC [K20118; EC 2.7.1.199]
LC048_07135: PTS glucose transporter subunit IIA [K02777; EC 2.7.1.-]
nagE (LC048_01260): N-acetylglucosamine-specific PTS transporter subunit IIBC [K02804; EC 2.7.1.193]
LC048_00975: PTS transporter subunit EIIC [K02810; EC 2.7.1.211]
pfkB (LC048_07845): 1-phosphofructokinase [K00882; EC 2.7.1.56]
